Organism: Enterobacter genomosp. O. Proteins placed by automatic annotation (unreviewed entries).

Sub-pathway: D-ribose 5-phosphate from D-ribulose 5-phosphate (non-oxidative stage)
Step 1 of 1: ribose-5-phosphate isomerase (EC 5.3.1.6). Genes: rpiA (AWI28_00155, A0A0X4ELV1)
  aldehydo-D-ribose 5-phosphate = D-ribulose 5-phosphate [RHEA:14657]

Sub-pathway: D-glyceraldehyde 3-phosphate and beta-D-fructose 6-phosphate from D-ribose 5-phosphate and D-xylulose 5-phosphate (non-oxidative stage)
Step 2 of 3: transaldolase (EC 2.2.1.2). Genes: tal (AWI28_03835, A0A0X4EDG5), tal (AWI28_20145, A0A0X4EJZ4)
  D-sedoheptulose 7-phosphate + D-glyceraldehyde 3-phosphate = D-erythrose 4-phosphate + beta-D-fructose 6-phosphate [RHEA:17053]

Sub-pathway: D-ribulose 5-phosphate from D-glucose 6-phosphate (oxidative stage)
Step 1 of 3: glucose-6-phosphate dehydrogenase (NADP(+)) (EC 1.1.1.49); glucose-6-phosphate dehydrogenase [NAD(P)(+)] (EC 1.1.1.363). Genes: zwf (AWI28_04870, A0A0X4ECW5)
  D-glucose 6-phosphate + NADP(+) = 6-phospho-D-glucono-1,5-lactone + NADPH + H(+) [RHEA:15841]
Step 2 of 3: 6-phosphogluconolactonase (EC 3.1.1.31). Genes: pgl (AWI28_13560, A0A0X4ES85)
  6-phospho-D-glucono-1,5-lactone + H2O = 6-phospho-D-gluconate + H(+) [RHEA:12556]
Step 3 of 3: phosphogluconate dehydrogenase (NADP(+)-dependent, decarboxylating) (EC 1.1.1.44). Genes: AWI28_14200 (A0A0X4ER39)
  6-phospho-D-gluconate + NADP(+) = D-ribulose 5-phosphate + CO2 + NADPH [RHEA:10116]

Pathway: pentose phosphate pathway (carbohydrate degradation) in Enterobacter genomosp. O.
